Pathway: Cytokine-cytokine receptor interaction - Etheostoma spectabile (orangethroat darter)
KEGG pathway esp04060
Organism: Etheostoma spectabile (orangethroat darter) (Eukaryotes > Animals > Fishes > other Teleostei)
The steps and any description are KEGG's general ones. This genome's genes are matched to them by orthology.
Class: Environmental Information Processing > Signaling molecules and interaction

Cytokines are soluble extracellular proteins or glycoproteins that are crucial intercellular regulators and mobilizers of cells engaged in innate as well as adaptive inflammatory host defenses, cell growth, differentiation, cell death, angiogenesis, and development and repair processes aimed at the restoration of homeostasis. Cytokines are released by various cells in the body, usually in response to an activating stimulus, and they induce responses through binding to specific receptors on the cell surface of target cells. Cytokines can be grouped by structure into different families and their receptors can likewise be grouped.

## Interactions and regulation (reference wiring, genes placed by orthology)
  Key: -> activation, -| inhibition, => induced expression, =| repressed expression, --- binding, -+- dissociation, ..> indirect effect, -/- lost interaction, ... state change.
  il6 -> il12rb2l group (il12rb2l, il6st, 116669632 [IL6ST], 116689052 [IL6ST])
  ifnphi4 -> 116698079 [IFNAR2]
  116702065 [TNF] -> tnfrsf1a; tnfrsf1b
  ccl25b/ccl25a -> ccr9b; ackr4b/ackr4a
  116693478 [CCL4]/116693479 [CCL4] -> 116691720 [CCR5]
  cxcl19/116706100 [IL8] -> cxcr2/116673797 [CXCR2]/116688183 [CXCR2]
  il11a -> the complex of il11ra + il12rb2l group
  il12a group (il12a, il12b2, il12ba, il12bb, 116699462 [IL12A], 116686750 [IL12B]) -> the complex of il23r/il12rb2 + il12rb1
  tnfb -> tnfrsf1a; tnfrsf1b; 116676308 [TNFRSF14] group (116676308 [TNFRSF14], 116693189 [TNFRSF14], 116693190 [TNFRSF14], 116693227 [TNFRSF14], 116699366 [TNFRSF14])
  tnfsf14a/116698010 [TNFSF14] -> 116676308 [TNFRSF14] group; 116685318 [TNFRSF6B]
  faslg/cd40lg -> 116685318 [TNFRSF6B]; fas
  tgfb1a is linked to the complex of tgfbr1b + tgfbr2a/116686746 [TGFBR2] (relation type not given)
  tgfb5/tgfb2 is linked to the complex of tgfbr1b + tgfbr2a/116686746 [TGFBR2] (relation type not given)
  tgfb3/116706222 [TGFB3] is linked to the complex of tgfbr1b + tgfbr2a/116686746 [TGFBR2] and the complex of acvrl1 + tgfbr2a/116686746 [TGFBR2] (relation type not given)
  gdf15 is linked to tgfbr2a/116686746 [TGFBR2] (relation type not given)
  bmp16 group (bmp16, admp, bmp2b, 116685679 [BMP2]) -> acvr2ab/116679314 [ACVR2A]; acvr2ba; bmpr2/116686627 [BMPR2]; the complex of acvr2ab/116679314 [ACVR2A] + bmpr1ba/bmpr1bb; the complex of bmpr1ba/bmpr1bb + acvr2ba; the complex of bmpr2/116686627 [BMPR2] + bmpr1ba/bmpr1bb
  bmp4 -> acvr2ab/116679314 [ACVR2A]; acvr2ba; bmpr2/116686627 [BMPR2]; the complex of acvr2ab/116679314 [ACVR2A] + bmpr1ba/bmpr1bb; the complex of bmpr1ba/bmpr1bb + acvr2ba; the complex of bmpr2/116686627 [BMPR2] + bmpr1ba/bmpr1bb
  gdf6a/gdf6b -> acvr2ab/116679314 [ACVR2A]; acvr2ba; bmpr2/116686627 [BMPR2]; the complex of acvr2ab/116679314 [ACVR2A] + bmpr1ba/bmpr1bb; the complex of bmpr1ba/bmpr1bb + acvr2ba; the complex of bmpr2/116686627 [BMPR2] + bmpr1ba/bmpr1bb
  ccl44 -> ccr8.2 group (ccr8.2, ccr12a, 116672275 [CCR4], si:cabz01093077.1)
  116704972 [CXCL9] -> cxcr3.2/cxcr3.1/116691268 [CXCR3]
  ebi3/116700643 [IL27] -> il12rb2l group
  il1b -> il1rl2; 116697892 [IL1R2]
  116670496 [TNFSF10]/116672626 [TNFSF10] -> hdr/tnfrsfa
  gdf2/116677287 [GDF2] is linked to the complex of acvrl1 + acvr2ab/116679314 [ACVR2A] and the complex of acvrl1 + bmpr2/116686627 [BMPR2] (relation type not given)
  bmp10/bmp10l is linked to the complex of acvrl1 + acvr2ab/116679314 [ACVR2A] and the complex of acvrl1 + bmpr2/116686627 [BMPR2] (relation type not given)
  inha is linked to acvr2ab/116679314 [ACVR2A] and acvr2ba (relation type not given)
  bmp3 is linked to acvr2ba (relation type not given)
  bmp15 -> the complex of bmpr2/116686627 [BMPR2] + bmpr1ba/bmpr1bb
  cxcl13 -> cxcr3.2/cxcr3.1/116691268 [CXCR3]; cxcr5
  cxcl12b/cxcl12a -> cxcr4b/116698735 [CXCR4]; ackr3
  clcf1 -> the complex of cntfr + lifra/116704040 [LIFR] + il12rb2l group
  eda -> edar
  ngfb/ngfa -> ngfrb/nradd/ngfra
  gdf10a/116671526 [GDF10] is linked to the complex of acvr1ba/116688382 [ACVR1B] + acvr2ab/116679314 [ACVR2A] (relation type not given)
  116679820 [GDF11]/116687232 [GDF11] is linked to the complex of tgfbr1b + acvr2ab/116679314 [ACVR2A], the complex of tgfbr1b + acvr2ba, the complex of acvr1ba/116688382 [ACVR1B] + acvr2ab/116679314 [ACVR2A] and the complex of acvr1ba/116688382 [ACVR1B] + acvr2ba (relation type not given)
  tnfsf12 -> si:rp71-1c10.7
  inhbab is linked to the complex of acvr1ba/116688382 [ACVR1B] + acvr2ab/116679314 [ACVR2A] and the complex of acvr1ba/116688382 [ACVR1B] + acvr2ba (relation type not given)
  inhbb/116684807 [INHBB]/116688251 [INHBB] is linked to the complex of acvr1ba/116688382 [ACVR1B] + acvr2ab/116679314 [ACVR2A], the complex of acvr1ba/116688382 [ACVR1B] + acvr2ba, the complex of acvr1c + acvr2ab/116679314 [ACVR2A] and the complex of acvr1c + acvr2ba (relation type not given)
  gdf3 is linked to the complex of acvr1ba/116688382 [ACVR1B] + acvr2ab/116679314 [ACVR2A], the complex of acvr1ba/116688382 [ACVR1B] + acvr2ba, the complex of acvr1c + acvr2ab/116679314 [ACVR2A] and the complex of acvr1c + acvr2ba (relation type not given)
  ndr2/ndr1/116689330 [NODAL] is linked to the complex of acvr1ba/116688382 [ACVR1B] + acvr2ab/116679314 [ACVR2A], the complex of acvr1ba/116688382 [ACVR1B] + acvr2ba, the complex of acvr1c + acvr2ab/116679314 [ACVR2A] and the complex of acvr1c + acvr2ba (relation type not given)
  mstnb/116674049 [MSTN] -> the complex of tgfbr1b + acvr2ba; the complex of acvr1ba/116688382 [ACVR1B] + acvr2ba
  bmp5 -> the complex of acvr2ab/116679314 [ACVR2A] + acvr1l/acvr1; the complex of acvr1l/acvr1 + acvr2ba; the complex of bmpr2/116686627 [BMPR2] + acvr1l/acvr1; acvr2ab/116679314 [ACVR2A]; acvr2ba; bmpr2/116686627 [BMPR2]; the complex of bmpr1ba/bmpr1bb + acvr2ab/116679314 [ACVR2A]; the complex of bmpr1ba/bmpr1bb + acvr2ba; the complex of bmpr2/116686627 [BMPR2] + bmpr1ba/bmpr1bb
  bmp6 -> the complex of acvr2ab/116679314 [ACVR2A] + acvr1l/acvr1; the complex of acvr1l/acvr1 + acvr2ba; the complex of bmpr2/116686627 [BMPR2] + acvr1l/acvr1; acvr2ab/116679314 [ACVR2A]; acvr2ba; bmpr2/116686627 [BMPR2]; the complex of bmpr1ba/bmpr1bb + acvr2ab/116679314 [ACVR2A]; the complex of bmpr1ba/bmpr1bb + acvr2ba; the complex of bmpr2/116686627 [BMPR2] + bmpr1ba/bmpr1bb
  bmp7b/116687612 [BMP7] -> the complex of acvr2ab/116679314 [ACVR2A] + acvr1l/acvr1; the complex of acvr1l/acvr1 + acvr2ba; the complex of bmpr2/116686627 [BMPR2] + acvr1l/acvr1; acvr2ab/116679314 [ACVR2A]; acvr2ba; bmpr2/116686627 [BMPR2]; the complex of bmpr1ba/bmpr1bb + acvr2ab/116679314 [ACVR2A]; the complex of bmpr1ba/bmpr1bb + acvr2ba; the complex of bmpr2/116686627 [BMPR2] + bmpr1ba/bmpr1bb
  bmp8a -> the complex of acvr2ab/116679314 [ACVR2A] + acvr1l/acvr1; the complex of acvr1l/acvr1 + acvr2ba; the complex of bmpr2/116686627 [BMPR2] + acvr1l/acvr1; acvr2ab/116679314 [ACVR2A]; acvr2ba; bmpr2/116686627 [BMPR2]; the complex of bmpr1ba/bmpr1bb + acvr2ab/116679314 [ACVR2A]; the complex of bmpr1ba/bmpr1bb + acvr2ba; the complex of bmpr2/116686627 [BMPR2] + bmpr1ba/bmpr1bb
  116685303 [IL10] -> the complex of 116674846 [IL10RB]/116698081 [IL10RB]/116698085 [IL10RB] + il10ra
  il17a/f3 -> the complex of il17ra1a/116693936 [IL17RA] + wu:fl23c11/116688221 [IL17RC]
  il17c -> il17re
  gdf9 is linked to the complex of acvr1ba/116688382 [ACVR1B] + bmpr2/116686627 [BMPR2] (relation type not given)
  ccl20b/ccl20l/ccl20a.3 -> ccr6b/116691929 [CCR6]
  epoa -> epor
  smtla -> crfa4/ghra/ghrb
  prl2/prl -> prlra
  thpo -> mpl
  il20 -> the complex of ifnlr1/il20ra + crfb16; crfb16
  il16/si:dkey-92i15.4 -> cd4-1
  tnfsf13b/116697148 [TNFSF13B] -> tnfrsf13b
  amh is linked to acvr1l/acvr1 (relation type not given)
  116673471 [LEP] -> lepr
  il34 -> csf1ra/116678414 [CSF1R]

## Genes
  epoa (116669392): erythropoietin isoform X1 [K05437]
  bmp15 (116669509): bone morphogenetic protein 15 [K05498]
  116669632: interleukin-6 receptor subunit beta-like [K05060]
  bmp4 (116669659): bone morphogenetic protein 4 [K04662]
  ccr6b (116669697): C-C chemokine receptor type 6-like [K04181]
  acvr1l (116669948): activin receptor type-1-like [K04675; EC 2.7.11.30]
  tgfb3 (116670053): transforming growth factor beta-3 proprotein [K13377]
  ebi3 (116670238): interleukin-27 subunit beta [K24476]
  116670496: tumor necrosis factor ligand superfamily member 10-like [K04721]
  116670590: interleukin-18 receptor accessory protein-like [K05174]
  ndr2 (116670805): nodal homolog [K04666]
  116670819: X-linked interleukin-1 receptor accessory protein-like 2 isoform X1 [K05173]
  tnfrsf13b (116670933): tumor necrosis factor receptor superfamily member 13B [K05150]
  ifnphi4 (116670973): interferon alpha [K05414]
  si:rp71-1c10.7 (116670985): tumor necrosis factor receptor superfamily member 12A [K05149]
  ngfrb (116671304): tumor necrosis factor receptor superfamily member 16-like [K02583]
  116671371: interleukin-21 receptor-like isoform X1 [K05075]
  116671526: growth differentiation factor 10 [K22674]
  gdf2 (116671530): growth differentiation factor 2 [K05503]
  ccl20b (116671955): C-C motif chemokine 20 [K14625]
  tnfrsf11a (116671987): tumor necrosis factor receptor superfamily member 11A-like isoform X1 [K05147]
  ccr9b (116672001): C-C chemokine receptor type 9-like [K04184]
  bmp6 (116672180): bone morphogenetic protein 6 [K16620]
  tgfbr1b (116672244): TGF-beta receptor type-1-like [K04674; EC 2.7.11.30]
  116672275: C-C chemokine receptor type 3-like [K04179]
  ackr4b (116672299): atypical chemokine receptor 4 [K04186]
  116672626: tumor necrosis factor ligand superfamily member 10-like [K04721]
  il17ra1a (116673194): LOW QUALITY PROTEIN: interleukin-17 receptor A-like [K05164]
  prl2 (116673223): prolactin [K05439]
  116673471: leptin [K05424]
  inha (116673724): inhibin alpha chain [K05500]
  crfa4 (116673730): prolactin receptor-like [K05080]
  116673797: C-X-C chemokine receptor type 2-like [K05050]
  cxcr5 (116673825): C-X-C chemokine receptor type 5 [K04190]
  bmpr2 (116673984): bone morphogenetic protein receptor type-2 isoform X1 [K04671; EC 2.7.11.30]
  acvr2ab (116674031): activin receptor type-2A isoform X1 [K04670; EC 2.7.11.30]
  116674049: growth differentiation factor 8 [K05497]
  116674846: LOW QUALITY PROTEIN: interferon alpha\/beta receptor 1b-like [K05135]
  116676308: tumor necrosis factor receptor superfamily member 14-like [K05152]
  116677287: growth differentiation factor 2 [K05503]
  inhbab (116678167): inhibin beta A chain [K04667]
  116678414: LOW QUALITY PROTEIN: macrophage colony-stimulating factor 1 receptor 2-like [K05090; EC 2.7.10.1]
  116679314: activin receptor type-2A-like [K04670; EC 2.7.11.30]
  116679820: growth differentiation factor 11 [K22679]
  tnfrsf19 (116680029): tumor necrosis factor receptor superfamily member 19 isoform X1 [K05155]
  il12a (116682505): interleukin 12A [K05406]
  tgfb1a (116682862): transforming growth factor beta-1 [K13375]
  bmp16 (116684384): bone morphogenetic protein 2 [K21283]
  crfb16 (116684682): interleukin-20 receptor subunit beta-like [K05137]
  116684807: inhibin beta B chain [K22687]
  116685303: interleukin 10 [K05443]
  116685318: tumor necrosis factor receptor superfamily member 6B-like [K05143]
  il10ra (116685560): uncharacterized protein LOC116685560 isoform X1 [K05134]
  116685679: bone morphogenetic protein 2 [K21283]
  smtla (116685715): growth hormone [K05438]
  tnfrsf21 (116686394): tumor necrosis factor receptor superfamily member 21 [K05157]
  116686627: bone morphogenetic protein receptor type-2-like [K04671; EC 2.7.11.30]
  relt (116686738): tumor necrosis factor receptor superfamily member 19L [K05156]
  116686746: TGF-beta receptor type-2-like [K04388; EC 2.7.11.30]
  116686750: interleukin 12B [K05425]
  epor (116686822): erythropoietin receptor-like [K05079]
  116687232: growth differentiation factor 11 [K22679]
  cxcr2 (116687488): C-X-C chemokine receptor type 1-like [K05050]
  116687612: bone morphogenetic protein 7 [K16621]
  il20 (116687729): interleukin 20 [K22667]
  116688183: C-X-C chemokine receptor type 2-like isoform X1 [K05050]
  116688221: interleukin-17 receptor C-like [K05166]
  116688251: inhibin beta B chain [K22687]
  ngfb (116688351): nerve growth factor, beta [K02582]
  116688382: activin receptor type-1B-like [K13567; EC 2.7.11.30]
  si:ch73-361p23.3 (116688469): tumor necrosis factor receptor superfamily member 11B-like isoform X1 [K05142]
  tnfrsf1b (116688621): tumor necrosis factor receptor superfamily member 1B-like isoform X1 [K05141]
  bmpr1ba (116688836): bone morphogenetic protein receptor type-1B isoform X1 [K13578; EC 2.7.11.30]
  hdr (116688942): tumor necrosis factor receptor superfamily member 1A-like isoform X1 [K04722]
  116689052: interleukin-6 receptor subunit beta-like isoform X1 [K05060]
  cxcl13 (116689183): C-X-C motif chemokine 13 [K10032]
  lifra (116689202): leukemia inhibitory factor receptor-like [K05058]
  116689330: nodal [K04666]
  ghra (116689547): growth hormone receptor-like [K05080]
  il12b2 (116689639): interleukin 12B [K05425]
  il1b (116689682): interleukin-1 beta [K04519]
  ifngr1 (116689763): interferon gamma receptor 1-like [K05132]
  bmp10 (116690058): bone morphogenetic protein 10 [K22670]
  bmp3 (116690315): bone morphogenetic protein 3 [K05496]
  csf3r (116690449): granulocyte colony-stimulating factor receptor [K05061]
  ifnlr1 (116690454): uncharacterized protein LOC116690454 [K05136]
  ccr8.2 (116690575): C-C chemokine receptor type 3-like [K04179]
  si:cabz01093077.1 (116690576): C-C chemokine receptor type 2-like [K04179]
  nradd (116690679): death domain-containing membrane protein NRADD-like [K02583]
  116690863: tumor necrosis factor receptor superfamily member 11B-like isoform X1 [K05148]
  gdf6a (116690917): growth differentiation factor 6 [K20012]
  cd4-1 (116691255): T-cell surface glycoprotein CD4 [K06454]
  tnfrsf1a (116691264): tumor necrosis factor receptor superfamily member 1A isoform X1 [K03158]
  cxcr3.2 (116691266): C-X-C chemokine receptor type 3-2-like [K04188]
  cxcr3.1 (116691267): C-X-C chemokine receptor type 3-like [K04188]
  116691268: C-X-C chemokine receptor type 3-like isoform X1 [K04188]
  116691279: tumor necrosis factor receptor superfamily member 5-like isoform X1 [K03160]
  il11a (116691312): interleukin 11 [K05417]
  si:dkey-92i15.4 (116691382): interleukin 16 [K22628]
  il21r.1 (116691643): uncharacterized protein LOC116691643 [K05075]
  116691720: C-C chemokine receptor type 1-like [K04180]
  tnfb (116691742): lymphotoxin alpha (TNF superfamily, member 1) [K05468]
  116691755: interleukin-4 receptor subunit alpha-like [K05073]
  116691929: C-C chemokine receptor type 6-like [K04181]
  tnfrsf9a (116692163): tumor necrosis factor receptor superfamily member 9-like [K05144]
  bmp7b (116692199): bone morphogenetic protein 7 [K16621]
  ngfa (116692451): nerve growth factor, beta [K02582]
  il17re (116692581): interleukin-17 receptor E [K05168]
  wu:fl23c11 (116692582): uncharacterized protein LOC116692582 [K05166]
  acvrl1 (116692774): serine/threonine-protein kinase receptor R3-like [K13594; EC 2.7.11.30]
  acvr1ba (116692908): activin receptor type-1B-like [K13567; EC 2.7.11.30]
  il17rb (116692936): uncharacterized protein LOC116692936 [K05165]
  cd40 (116692942): tumor necrosis factor receptor superfamily member 5-like isoform X1 [K03160]
  116693189: tumor necrosis factor receptor superfamily member 5-like [K05152]
  116693190: tumor necrosis factor receptor superfamily member 14-like [K05152]
  116693227: tumor necrosis factor receptor superfamily member 14-like isoform X1 [K05152]
  116693368: uncharacterized protein LOC116693368 isoform X1 [K05071]
  116693478: C-C motif chemokine 4 [K12964]
  116693479: C-C motif chemokine 4 [K12964]
  il17c (116693550): interleukin 17C [K05491]
  il34 (116693668): interleukin-34 [K22633]
  116693936: interleukin-17 receptor A-like [K05164]
  lepr (116694944): leptin receptor [K05062]
  il23r (116695038): interleukin-12 receptor subunit beta-2-like isoform X1 [K05064]
  mpl (116695096): thrombopoietin receptor [K05082]
  amh (116695109): muellerian-inhibiting factor [K04665]
  ccl44 (116695143): C-C motif chemokine 17 [K21083]
  ccl25b (116695146): C-C motif chemokine 25 [K13072]
  faslg (116695203): tumor necrosis factor ligand superfamily member 6-like [K04389]
  116695392: chemokine XC receptor 1-like [K04193]
  il12rb2 (116695410): interleukin-12 receptor subunit beta-2-like [K05064]
  il12rb1 (116696013): interleukin-12 receptor subunit beta-1 isoform X1 [K05063]
  clcf1 (116696327): cardiotrophin-like cytokine factor 1 [K05421]
  rell2 (116696622): flocculation protein FLO11-like [K26541]
  cxcl14 (116696781): C-X-C motif chemokine 14 [K10033]
  csf1ra (116696885): macrophage colony-stimulating factor 1 receptor isoform X1 [K05090; EC 2.7.10.1]
  tgfb5 (116697037): transforming growth factor beta-2 [K13376]
  cd40lg (116697062): tumor necrosis factor ligand superfamily member 6-like [K04389]
  116697148: tumor necrosis factor ligand superfamily member 13B [K05476]
  eda (116697155): ectodysplasin-A isoform X1 [K05480]
  gdf9 (116697162): growth differentiation factor 9 [K22673]
  il12ba (116697243): interleukin 12B [K05425]
  tnfsf13b (116697790): tumor necrosis factor ligand superfamily member 13B [K05476]
  inhbb (116697846): inhibin beta B chain [K22687]
  il1rl1 (116697889): interleukin-1 receptor-like 1 [K05171]
  il1rl2 (116697890): interleukin-1 receptor type 1-like [K04386]
  116697892: interleukin-1 receptor type 2-like [K04387]
  cxcl12b (116697929): stromal cell-derived factor 1 [K10031]
  ackr3 (116697944): atypical chemokine receptor 3 [K04304]
  mstnb (116697978): growth/differentiation factor 8 [K05497]
  116698010: tumor necrosis factor ligand superfamily member 14 [K05477]
  gdf3 (116698015): growth/differentiation factor 3 [K22672]
  acvr1 (116698044): activin receptor type-1 isoform X1 [K04675; EC 2.7.11.30]
  116698079: interferon lambda receptor 1-like [K05131]
  116698081: interferon alpha\/beta receptor 1b-like isoform X1 [K05135]
  116698085: interleukin-10 receptor subunit beta-like [K05135]
  edar (116698131): LOW QUALITY PROTEIN: tumor necrosis factor receptor superfamily member EDAR [K05162]
  il17d (116698184): interleukin-17D [K05492]
  cxcr4b (116698207): C-X-C chemokine receptor type 4 [K04189]
  acvr1c (116698209): activin receptor type-1C [K13568; EC 2.7.11.30]
  116698526: chemokine XC receptor 1-like isoform X1 [K04193]
  116698528: chemokine XC receptor 1-like [K04193]
  thpo (116698645): thrombopoietin isoform X1 [K06854]
  116698735: C-X-C chemokine receptor type 4-like [K04189]
  acvr2ba (116698894): activin receptor type-2B [K13596; EC 2.7.11.30]
  ackr4a (116699255): LOW QUALITY PROTEIN: atypical chemokine receptor 4-like [K04186]
  ccl20l (116699357): C-C motif chemokine 20 [K14625]
  116699366: tumor necrosis factor receptor superfamily member 14-like [K05152]
  tgfb2 (116699436): transforming growth factor beta-2 proprotein [K13376]
  116699462: interleukin 12A [K05406]
  ccl20a.3 (116699467): C-C motif chemokine 20 [K14625]
  admp (116699500): bone morphogenetic protein 2 [K21283]
  gdf15 (116699574): growth differentiation factor 15 [K05504]
  ccr12a (116699653): LOW QUALITY PROTEIN: C-C chemokine receptor type 4-like [K04179]
  ccl25a (116699696): C-C motif chemokine 25 [K13072]
  il2rg (116699939): cytokine receptor common subunit gamma [K05070]
  116700643: interleukin 27 subunit alpha [K22629]
  il13ra2 (116700842): LOW QUALITY PROTEIN: interleukin-13 receptor subunit alpha-2-like [K05077]
  il12bb (116701090): interleukin 12B [K05425]
  tgfbr2a (116701720): TGF-beta receptor type-2-like isoform X1 [K04388; EC 2.7.11.30]
  il6 (116701753): interleukin 6 [K05405]
  bmp8a (116701883): bone morphogenetic protein 8A [K16622]
  gdf6b (116702061): growth differentiation factor 6 [K20012]
  116702065: tumor necrosis factor superfamily, member 2 [K03156]
  il16 (116702361): pro-interleukin-16 [K22628]
  prl (116702640): prolactin [K05439]
  ngfra (116702675): tumor necrosis factor receptor superfamily member 16-like [K02583]
  csf2rb (116703360): cytokine receptor common subunit beta isoform X1 [K04738]
  il12rb2l (116703594): interleukin-6 receptor subunit beta-like isoform X1 [K05060]
  tnfsf14a (116703696): tumor necrosis factor ligand superfamily member 14 [K05477]
  il2rb (116703789): interleukin-2 receptor subunit beta-like [K05069]
  ndr1 (116703981): nodal [K04666]
  cntfr (116704031): ciliary neurotrophic factor receptor subunit alpha-like isoform X1 [K05059]
  116704040: leukemia inhibitory factor receptor-like [K05058]
  il11ra (116704077): ciliary neurotrophic factor receptor subunit alpha-like [K05056]
  ghrb (116704142): growth hormone receptor-like isoform X1 [K05080]
  tnfrsfa (116704227): tumor necrosis factor receptor superfamily member 10B-like [K04722]
  prlra (116704417): prolactin receptor [K05081]
  il6st (116704591): interleukin-6 receptor subunit beta isoform X1 [K05060]
  bmp10l (116704681): bone morphogenetic protein 10 [K22670]
  bmpr1bb (116704769): bone morphogenetic protein receptor type-1B-like isoform X1 [K13578; EC 2.7.11.30]
  116704972: C-X-C motif chemokine 9 [K05416]
  ifngr1l (116705106): interferon gamma receptor 1 isoform X1 [K05132]
  bmp5 (116705204): bone morphogenetic protein 5 [K04663]
  cxcl12a (116705372): C-X-C motif chemokine 12 [K10031]
  fas (116705519): tumor necrosis factor receptor superfamily member 6-like [K04390]
  gdf10a (116705528): growth differentiation factor 10 [K22674]
  ccr7 (116705995): C-C chemokine receptor type 7 [K04182]
  il17a/f3 (116706023): interleukin 17F [K05494]
  il20ra (116706081): uncharacterized protein LOC116706081 [K05136]
  116706090: interleukin-31 receptor subunit alpha-like [K22630]
  116706100: interleukin 8 [K10030]
  116706222: transforming growth factor beta-3 [K13377]
  bmp2b (116706254): bone morphogenetic protein 2 [K21283]
  tnfsf12 (116706967): tumor necrosis factor ligand superfamily member 12 [K05474]
  116707065: uncharacterized protein LOC116707065 [K05077]
  cxcl19 (116707268): interleukin 8 [K10030]
  rell1 (116707276): RELT-like protein 1 [K26541]
  116707443: uncharacterized protein LOC116707443 [K05077]
